Organism: Limosilactobacillus reuteri subsp. reuteri. Proteins placed by automatic annotation (unreviewed entries).

Sub-pathway: 1,4-dihydroxy-2-naphthoate from chorismate
Step 5 of 7: o-succinylbenzoate--CoA ligase (EC 6.2.1.26). Genes: menE (Lreu_0888, A5VJX7)
  2-succinylbenzoate + ATP + CoA = 2-succinylbenzoyl-CoA + AMP + diphosphate [RHEA:17009]
Step 6 of 7: 1,4-dihydroxy-2-naphthoyl-CoA synthase (EC 4.1.3.36). Genes: menB (Lreu_0887, A5VJX6)
  2-succinylbenzoyl-CoA + H(+) = 1,4-dihydroxy-2-naphthoyl-CoA + H2O [RHEA:26562]

Pathway: 1,4-dihydroxy-2-naphthoate biosynthesis (quinol/quinone metabolism) in Limosilactobacillus reuteri subsp. reuteri.
